A KEGG organism pathway
Organism: Tenacibaculum vairaonense (Prokaryotes > Bacteria > Bacteroidota > Tenacibaculum)
Projected from a reference pathway through KEGG orthologs, so not all of it need apply to this organism.
Only part of this genome's gene assignments is listed here.

Reactions:
- Acetyl-CoA => Malonyl-CoA. ATP + Acetyl-CoA + HCO3- <=> ADP + Orthophosphate + Malonyl-CoA (R00742, EC 6.4.1.2). Catalysed by acetyl-CoA carboxylase, biotin carboxylase subunit: accC (T19A02B_3635); acetyl-CoA carboxylase carboxyl transferase subunit beta: accD (T19A02B_3863); acetyl-CoA carboxylase biotin carboxyl carrier protein: accB (T19A02B_3636).
- (R)-Methylmalonyl-CoA <=> Succinyl-CoA (R00833, EC 5.4.99.2). Catalysed by methylmalonyl-CoA mutase: mutA (T19A02B_2330), scpA (T19A02B_2331).
- Succinate <=> Fumarate. Quinone + Succinate <=> Hydroquinone + Fumarate (R02164, EC 1.3.5.1). Catalysed by succinate dehydrogenase flavoprotein subunit: T19A02B_3056.
- Fumarate <=> (S)-Malate. (S)-Malate <=> Fumarate + H2O (R01082, EC 4.2.1.2). Catalysed by fumarate hydratase, class II: fumC (T19A02B_0503).
- Acetoacetyl-CoA => Acetyl-CoA. 2 Acetyl-CoA <=> CoA + Acetoacetyl-CoA (R00238, EC 2.3.1.9). Catalysed by acetyl-CoA C-acetyltransferase: phaA (T19A02B_3959).
- Pyruvate => Oxaloacetate. ATP + Pyruvate + HCO3- <=> ADP + Orthophosphate + Oxaloacetate (R00344, EC 6.4.1.1). Catalysed by pyruvate carboxylase: pyc (T19A02B_1565); pyruvate carboxylase subunit A: accC (T19A02B_3430).
- Oxaloacetate => (S)-Malate. (S)-Malate + NAD+ <=> Oxaloacetate + NADH + H+ (R00342, EC 1.1.1.37). Catalysed by malate dehydrogenase: mdh (T19A02B_0591).
- Succinate => Succinyl-CoA. ATP + Succinate + CoA <=> ADP + Orthophosphate + Succinyl-CoA (R00405, EC 6.2.1.5). Catalysed by succinyl-CoA synthetase alpha subunit: sucD (T19A02B_1125); succinyl-CoA synthetase beta subunit: sucC (T19A02B_1869).
- 2-Oxoglutarate => Isocitrate. Isocitrate + NADP+ <=> 2-Oxoglutarate + CO2 + NADPH + H+ (R00267, EC 1.1.1.42). Catalysed by isocitrate dehydrogenase: icd (T19A02B_1065).
- Formate + Tetrahydrofolate => 10-Formyltetrahydrofolate. Tetrahydrofolate + Formate + ATP <=> ADP + Orthophosphate + 10-Formyltetrahydrofolate (R00943, EC 6.3.4.3). Catalysed by formate--tetrahydrofolate ligase: fhs (T19A02B_2521).
- 10-Formyltetrahydrofolate => 5,10-Methenyltetrahydrofolate. 5,10-Methenyltetrahydrofolate + H2O <=> 10-Formyltetrahydrofolate + H+ (R01655, EC 3.5.4.9). Catalysed by methylenetetrahydrofolate dehydrogenase (NADP+) / methenyltetrahydrofolate cyclohydrolase: folD (T19A02B_1260).
- 5,10-Methenyltetrahydrofolate => 5,10-Methylenetetrahydrofolate. 5,10-Methylenetetrahydrofolate + NADP+ <=> 5,10-Methenyltetrahydrofolate + NADPH (R01220, EC 1.5.1.5). Catalysed by methylenetetrahydrofolate dehydrogenase (NADP+) / methenyltetrahydrofolate cyclohydrolase: folD.
- Acetate => Acetyl-CoA. ATP + Acetate + CoA <=> AMP + Diphosphate + Acetyl-CoA (R00235, EC 6.2.1.1). Catalysed by acetyl-CoA synthetase: acs (T19A02B_0171).

Name of this pathway: Carbon fixation pathways in prokaryotes - Tenacibaculum vairaonense
KEGG pathway tvai00720
Class: Metabolism > Energy metabolism
